Organism: Oryza brachyantha
Source: MapMan bin assignment (PLAZA 5.0)

Component MED2/MED29/MED32 (2):
- LOC102700652 (mediator of RNA polymerase II transcription subunit 32)
- OB07G15800

Component MED3/MED27 (1):
- OB01G20460

Component MED5/MED24/MED33 (3):
- LOC102709861 (mediator of RNA polymerase II transcription subunit 33A-like)
- LOC102717156 (mediator of RNA polymerase II transcription subunit 33A-like)
- OB07G15300

Component MED14 (2):
LOC102701568 LOC102707147

Component MED15 (2):
- OB08G30780
- LOC102703576 (mediator of RNA polymerase II transcription subunit 15a-like)

Component MED16 (1):
- OB10G21780

Component MED23 (1):
- LOC102713451 (mediator of RNA polymerase II transcription subunit 23)

MapMan bin: RNA biosynthesis > RNA polymerase II-dependent transcription > transcription co-activation > MEDIATOR complex > tail module
Identifier: 15.3.4.4.3
Parent bin: RNA biosynthesis > RNA polymerase II-dependent transcription > transcription co-activation > MEDIATOR complex
Child terms with annotated genes: RNA biosynthesis > RNA polymerase II-dependent transcription > transcription co-activation > MEDIATOR complex > tail module > component MED2/MED29/MED32 (2); RNA biosynthesis > RNA polymerase II-dependent transcription > transcription co-activation > MEDIATOR complex > tail module > component MED3/MED27 (1); RNA biosynthesis > RNA polymerase II-dependent transcription > transcription co-activation > MEDIATOR complex > tail module > component MED5/MED24/MED33 (3); RNA biosynthesis > RNA polymerase II-dependent transcription > transcription co-activation > MEDIATOR complex > tail module > component MED14 (2); RNA biosynthesis > RNA polymerase II-dependent transcription > transcription co-activation > MEDIATOR complex > tail module > component MED15 (2); RNA biosynthesis > RNA polymerase II-dependent transcription > transcription co-activation > MEDIATOR complex > tail module > component MED16 (1); RNA biosynthesis > RNA polymerase II-dependent transcription > transcription co-activation > MEDIATOR complex > tail module > component MED23 (1)
